Protein biosynthesis > translation initiation > Pre-Initiation Complex (PIC) module > eIF1 PIC assembly factor activity
Beta vulgaris subsp. vulgaris, MapMan bin assignment (MapMan store resource 534)

Identifier: 17.3.1.1
Parent bin: Protein biosynthesis > translation initiation > Pre-Initiation Complex (PIC) module
Child terms with annotated genes: Protein biosynthesis > translation initiation > Pre-Initiation Complex (PIC) module > eIF1 PIC assembly factor activity > assembly factor (eIF1) (3); Protein biosynthesis > translation initiation > Pre-Initiation Complex (PIC) module > eIF1 PIC assembly factor activity > assembly factor (eIF1A) (1)

Protein biosynthesis > translation initiation > Pre-Initiation Complex (PIC) module > eIF1 PIC assembly factor activity > assembly factor (eIF1) (3):
bv4_088380_qpyy, bv4_091910_pfae, bv_024100_wnnn

Protein biosynthesis > translation initiation > Pre-Initiation Complex (PIC) module > eIF1 PIC assembly factor activity > assembly factor (eIF1A) (1):
- bv1_003700_qagh
